MapMan bin: Carbohydrate metabolism > sucrose metabolism > biosynthesis
Species: Beta vulgaris subsp. vulgaris
Database: MapMan bin assignment (MapMan store resource 534)
Identifier: 3.1.2
Parent bin: Carbohydrate metabolism > sucrose metabolism
Child terms with annotated genes: Carbohydrate metabolism > sucrose metabolism > biosynthesis > cytosolic triose-phosphate isomerase (2); Carbohydrate metabolism > sucrose metabolism > biosynthesis > cytosolic fructose-bisphosphate aldolase (2); Carbohydrate metabolism > sucrose metabolism > biosynthesis > cytosolic fructose-1,6-bisphosphatase (1); Carbohydrate metabolism > sucrose metabolism > biosynthesis > cytosolic phosphoglucose isomerase (1); Carbohydrate metabolism > sucrose metabolism > biosynthesis > cytosolic phosphoglucomutase (1); Carbohydrate metabolism > sucrose metabolism > biosynthesis > cytosolic UDP-glucose pyrophosphorylase (1); Carbohydrate metabolism > sucrose metabolism > biosynthesis > sucrose-phosphate synthase (2); Carbohydrate metabolism > sucrose metabolism > biosynthesis > sucrose-phosphate phosphatase (2)

Carbohydrate metabolism > sucrose metabolism > biosynthesis > cytosolic triose-phosphate isomerase (2):
bv2_024780_oacf, bv7_173820_jrwk

Carbohydrate metabolism > sucrose metabolism > biosynthesis > cytosolic fructose-bisphosphate aldolase (2):
- bv4_091040_cyuu
- bv7_160160_nqkh

Carbohydrate metabolism > sucrose metabolism > biosynthesis > cytosolic fructose-1,6-bisphosphatase (1):
bv1_011460_nxhk

Carbohydrate metabolism > sucrose metabolism > biosynthesis > cytosolic phosphoglucose isomerase (1):
bv5_108180_qtni

Carbohydrate metabolism > sucrose metabolism > biosynthesis > cytosolic phosphoglucomutase (1):
bv6_144320_unms

Carbohydrate metabolism > sucrose metabolism > biosynthesis > cytosolic UDP-glucose pyrophosphorylase (1):
bv4_096640_ydmd

Carbohydrate metabolism > sucrose metabolism > biosynthesis > sucrose-phosphate synthase (2):
- bv2_030670_mgoq
- bv8_193450_doak

Carbohydrate metabolism > sucrose metabolism > biosynthesis > sucrose-phosphate phosphatase (2):
bv4_092820_cqnx bv5_109020_ammf
